One subsystem of Aliivibrio_sp__A10_bc56__testmultiplegenomes_RAST_fbamodel_SEED_model (TheMEMOLab/SalmonMicrobialGenomeAtlas_SMGA), a genome-scale metabolic model of Aliivibrio sp.: 9 reactions and 8 genes.
The model file names no subsystems; reactions are grouped by the subsystem or pathway that their identifiers have in BiGG, VMH, KEGG or MetaCyc, so a group may be only a fragment of its pathway.

reaction | equation | compartment | EC | gene rule | PMID
5-Dehydro-4-deoxy-D-glucuronate ketol-isomerase | 5-Dehydro-4-deoxy-D-glucuronate <=> 2,5-Diketo-3-deoxy-D-gluconate | cytosol_0 | 5.3.1.17 | Aliivibrio_sp._A10_bc56__testmultiplegenomes.RAST.CDS.3988 | -
2-Dehydro-3-deoxy-D-gluconate:NAD+ 5-oxidoreductase | NAD + 2-keto-3-deoxygluconate <=> NADH + H+ + 2,5-Diketo-3-deoxy-D-gluconate | cytosol_0 | 1.1.1.125, 1.1.1.127 | Aliivibrio_sp._A10_bc56__testmultiplegenomes.RAST.CDS.3983 | -
UTP:alpha-D-glucose-1-phosphate uridylyltransferase | UTP + Glucose-1-phosphate => PPi + UDP-glucose | cytosol_0 | 2.7.7.9 | Aliivibrio_sp._A10_bc56__testmultiplegenomes.RAST.CDS.715 | -
UDP glucose NAD plus 6 oxidoreductase | H2O + 2 NAD + UDP-glucose <=> 2 NADH + 3 H+ + UDPglucuronate | cytosol_0 | 1.1.1.22 | Aliivibrio_sp._A10_bc56__testmultiplegenomes.RAST.CDS.1235 or Aliivibrio_sp._A10_bc56__testmultiplegenomes.RAST.CDS.1254 | -
D Galacturonate aldose ketose isomerase | D-Galacturonate <=> D-Tagaturonate | cytosol_0 | 5.3.1.12 | Aliivibrio_sp._A10_bc56__testmultiplegenomes.RAST.CDS.3813 | -
D-Galacturonate aldose-ketose-isomerase | galacturonate <=> D-Tagaturonate | cytosol_0 | 5.3.1.12 | Aliivibrio_sp._A10_bc56__testmultiplegenomes.RAST.CDS.3813 | -
D-Mannonate:NAD+ 5-oxidoreductase | NAD + D-Mannonate <=> NADH + H+ + D-Fructuronate | cytosol_0 | 1.1.1.57 | Aliivibrio_sp._A10_bc56__testmultiplegenomes.RAST.CDS.3814 | -
D glucuronate aldose ketose isomerase | Glucuronate <=> D-Fructuronate | cytosol_0 | 5.3.1.12 | Aliivibrio_sp._A10_bc56__testmultiplegenomes.RAST.CDS.3813 | -
D-mannonate hydro-lyase | D-Mannonate => H2O + 2-keto-3-deoxygluconate | cytosol_0 | 4.2.1.8 | Aliivibrio_sp._A10_bc56__testmultiplegenomes.RAST.CDS.3815 | -

Subsystem: Pentose and glucuronate interconversions